Organism: Homo sapiens
Category: Metabolite Pathway / Metabolic

## Description
Deca-4,6-dienedioylcarnitine is an acylcarnitine. The general role of acylcarnitines is to transport acyl-groups, organic acids and fatty acids, from the cytoplasm into the mitochondria so that they can be broken down to produce energy. As part of this process, deca-4,6-dienedioic acid is first transported into the cell via the long-chain fatty acid transport protein 1 (FATP1). Once inside the cell it undergoes a reaction to form an acyl-CoA derivative called deca-4,6-dienedioyl-CoA. This reaction is facilitated by the long-chain fatty-acid CoA ligase 1 protein, which adds a CoA moiety to appropriate acyl groups. Many acyl-CoA groups will then further react with other zwitterionic compounds such as carnitine (to form acylcarnitines) and amino acids (to form acyl amides). The carnitine needed to form acylcarnitines inside the cell is transported into the cell by the organic cation/carnitine transporter 2. In forming an acylcarnitine derivative, deca-4,6-dienedioyl-CoA reacts with L-carnitine to form deca-4,6-dienedioylcarnitine. This reaction is catalyzed by carnitine O-palmitoyltransferase. This enzyme resides in the mitochondrial outer membrane. While this reaction takes place, the deca-4,6-dienedioylcarnitine is moved into the mitochondrial intermembrane space. Following the reaction, the newly synthesized acylcarnitine is transported into the mitochondrial matrix by a mitochondrial carnitine/acylcarnitine carrier protein found in the mitochondrial inner membrane. Once in the matrix, deca-4,6-dienedioylcarnitine can react with the carnitine O-palmitoyltransferase 2 enzyme found in the mitochondrial inner membrane to once again form deca-4,6-dienedioyl-CoA and L-carnitine. Deca-4,6-dienedioyl-CoA then enters into the mitochondrial beta-oxidation pathway to form aceytl-CoA. Acetyl-CoA can go on to enter the TCA cycle, or it can react with L-carnitine to form L-acetylcarnitine in a reaction catalyzed by Carnitine O-acetyltransferase. This reaction can occur in both directions, and L-acetylcarnitine and CoA can react to form acetyl-CoA and L-carnitine in certain circumstances. Finally, acetyl-CoA in the cytosol can be catalyzed by acetyl-CoA carboxylase 1 to form malonyl-CoA, which inhibits the action of carnitine O-palmitoyltransferase 1, thereby preventing deca-4,6-dienedioylcarnitine from forming and thereby preventing it from being transported into the mitochondria.

## Proteins
Carnitine O-palmitoyltransferase 1, liver isoform (CPT1A, P50416); Long-chain fatty acid transport protein 1 (SLC27A1, Q6PCB7); Mitochondrial carnitine/acylcarnitine carrier protein (SLC25A20, O43772); Long-chain-fatty-acid--CoA ligase 1 (ACSL1, P33121); Acetyl-CoA carboxylase 1 (ACACA, Q13085); Malonyl-CoA decarboxylase, mitochondrial (MLYCD, O95822); Carnitine O-palmitoyltransferase 2, mitochondrial (CPT2, P23786); Carnitine O-acetyltransferase (CRAT, P43155); Transporter

## Genes in the diagram
SLC22A5

## Compounds and other labels in the diagram
Acetyl-CoA; Adenosine monophosphate; Adenosine triphosphate; Biotin; Carbon dioxide; Coenzyme A; Fatty Acids; L-Acetylcarnitine; L-Carnitine; Magnesium; Malonyl-CoA; Manganese; Pyrophosphate

## Reactions among these elements
1. Malonyl-CoA => Acetyl-CoA + Carbon dioxide; catalyst: Malonyl-CoA decarboxylase, mitochondrial (MLYCD)
2. Acetyl-CoA + L-Carnitine <=> L-Acetylcarnitine + Coenzyme A; catalyst: Carnitine O-acetyltransferase (CRAT)
3. L-Acetylcarnitine + L-Carnitine => Acetyl-CoA + Coenzyme A; catalyst: Carnitine O-acetyltransferase (CRAT)
4. Acetyl-CoA => Malonyl-CoA; catalyst: Acetyl-CoA carboxylase 1 (ACACA)

## References
PMID 1607358, PMID 8584017, PMID 14702039, PMID 12189492, PMID 7892212

Pathway: Acylcarnitine Deca-4,6-dienedioylcarnitine (SMP0123912, PW125368)